One subsystem of AGORA2 Pediococcus acidilactici ERR2221316, a genome-scale metabolic model of Pediococcus acidilactici ERR2221316, version 2.01: 3 reactions and 7 genes.
Reactions are grouped by the subsystem they have in other AGORA2 strains.

- (S)-propane-1,2-diol -> H2O + Propanal in the cytoplasm. S Propane 1 2 diol dehydratase (EC 4.2.1.28), encoded by ERR2221316.contigs.RAST.CDS.210 or ERR2221316.contigs.RAST.CDS.212 or ERR2221316.contigs.RAST.CDS.211. MetaNetX MNXR7633.
- phosphate + Propanoyl-CoA -> CoA + Propanoyl phosphate in the cytoplasm. Phosphate acetyltransferase (EC 2.3.1.8), encoded by ERR2221316.contigs.RAST.CDS.731. MetaNetX MNXR4501.
- ADP + Propanoyl phosphate <-> ATP + Propionate in the cytoplasm. Propionate kinase (EC 2.7.2.1), encoded by ERR2221316.contigs.RAST.CDS.1307 or ERR2221316.contigs.RAST.CDS.732 or ERR2221316.contigs.RAST.CDS.224. MetaNetX MNXR4375.

Genes: ERR2221316.contigs.RAST.CDS.210, ERR2221316.contigs.RAST.CDS.212, ERR2221316.contigs.RAST.CDS.211, ERR2221316.contigs.RAST.CDS.1307, ERR2221316.contigs.RAST.CDS.732, ERR2221316.contigs.RAST.CDS.224, ERR2221316.contigs.RAST.CDS.731

Subsystem: Propanoate metabolism